A KEGG organism pathway
Organism: Paragemmobacter aquarius (Prokaryotes > Bacteria > Alphaproteobacteria > Paragemmobacter)
Projected from a reference pathway through KEGG orthologs, so not all of it need apply to this organism.

Genes
* HYN69_18890: exonuclease [K02342; EC 2.7.7.7]
* HYN69_17430: DNA polymerase III subunit epsilon [K02342; EC 2.7.7.7]
* HYN69_00730: DNA polymerase III subunit alpha [K02337; EC 2.7.7.7]
* HYN69_11245: DNA polymerase III subunit delta' [K02341; EC 2.7.7.7]
* HYN69_16540: DNA polymerase III subunit delta [K02340; EC 2.7.7.7]
* HYN69_08960: DNA polymerase III subunit chi [K02339; EC 2.7.7.7]
* HYN69_00015: DNA polymerase III subunit beta [K02338; EC 2.7.7.7]
* HYN69_09655: replicative DNA helicase [K02314; EC 5.6.2.3]
* HYN69_03680: DNA primase [K02316; EC 2.7.7.101]
* HYN69_09505: single-stranded DNA-binding protein [K03111]
* HYN69_19655: single-stranded DNA-binding protein [K03111]
* HYN69_19795: single-stranded DNA-binding protein [K03111]
* HYN69_14155: ribonuclease HI [K03469; EC 3.1.26.4]
* HYN69_00120: ribonuclease HII [K03470; EC 3.1.26.4]

This pathway is DNA replication - Paragemmobacter aquarius.
KEGG pathway geh03030
Class: Genetic Information Processing > Replication and repair

A complex network of interacting proteins and enzymes is required for DNA replication. Generally, DNA replication follows a multistep enzymatic pathway. At the DNA replication fork, a DNA helicase (DnaB or MCM complex) precedes the DNA synthetic machinery and unwinds the duplex parental DNA in cooperation with the SSB or RPA. On the leading strand, replication occurs continuously in a 5 to 3 direction, whereas on the lagging strand, DNA replication occurs discontinuously by synthesis and joining of short Okazaki fragments. In prokaryotes, the leading strand replication apparatus consists of a DNA polymerase (pol III core), a sliding clamp (beta), and a clamp loader (gamma delta complex). The DNA primase (DnaG) is needed to form RNA primers. Normally, during replication of the lagging-strand DNA template, an RNA primer is removed either by an RNase H or by the 5 to 3 exonuclease activity of DNA pol I, and the DNA ligase joins the Okazaki fragments. In eukaryotes, three DNA polymerases (alpha, delta, and epsilon) have been identified. DNA primase forms a permanent complex with DNA polymerase alpha. PCNA and RFC function as a clamp and a clamp loader. FEN 1 and RNase H1 remove the RNA from the Okazaki fragments and DNA ligase I joins the DNA.
